# Butanoate metabolism - Phanerochaete carnosa
KEGG pathway pco00650
Organism: Phanerochaete carnosa (Eukaryotes > Fungi > Basidiomycetes > Agaricomycetes)
Derived from the reference map by orthology, which does not show that the pathway is active here.
Class: Metabolism > Carbohydrate metabolism

[GABA (gamma-Aminobutyrate) shunt (module M00027, complete in this genome)]
(1) L-Glutamate => 4-Aminobutanoate. L-Glutamate <=> 4-Aminobutanoate + CO2 (R00261, EC 4.1.1.15). Catalysed by glutamate decarboxylase: PHACADRAFT_121497.
(2) 4-Aminobutanoate <=> Succinate semialdehyde. 4-Aminobutanoate + 2-Oxoglutarate <=> Succinate semialdehyde + L-Glutamate (R01648, EC 2.6.1.19). Catalysed by 4-aminobutyrate aminotransferase: PHACADRAFT_258470.
(3) Succinate semialdehyde => Succinate. Succinate semialdehyde + NAD+ + H2O <=> Succinate + NADH + H+ (R00713, EC 1.2.1.16). Catalysed by succinate-semialdehyde dehydrogenase / glutarate-semialdehyde dehydrogenase: PHACADRAFT_250643. Alternatively: Succinate semialdehyde + NADP+ + H2O <=> Succinate + NADPH + H+ (R00714, EC 1.2.1.16, 1.2.1.79). Catalysed by succinate-semialdehyde dehydrogenase / glutarate-semialdehyde dehydrogenase: PHACADRAFT_250643.

[Ketone body biosynthesis, acetyl-CoA => acetoacetate/3-hydroxybutyrate/acetone (module M00088, partly present)]
(1) Acetyl-CoA <=> Acetoacetyl-CoA. 2 Acetyl-CoA <=> CoA + Acetoacetyl-CoA (R00238, EC 2.3.1.9). Catalysed by acetyl-CoA C-acetyltransferase: PHACADRAFT_250270.
(2) Acetoacetyl-CoA + Acetyl-CoA => (S)-3-Hydroxy-3-methylglutaryl-CoA. (S)-3-Hydroxy-3-methylglutaryl-CoA + CoA <=> Acetyl-CoA + H2O + Acetoacetyl-CoA (R01978, EC 2.3.3.10). Catalysed by hydroxymethylglutaryl-CoA synthase: PHACADRAFT_263982.
(3) (S)-3-Hydroxy-3-methylglutaryl-CoA => Acetoacetate + Acetyl-CoA. (S)-3-Hydroxy-3-methylglutaryl-CoA <=> Acetyl-CoA + Acetoacetate (R01360, EC 4.1.3.4). Catalysed by hydroxymethylglutaryl-CoA lyase: PHACADRAFT_254033.
(4) Acetoacetate <=> (R)-3-Hydroxybutanoate. Reaction R01361. No gene is listed for this step.
(5) From the product of step 3: Acetoacetate => Acetone. Reaction R01366. No gene is listed for this step.

[Further reactions]
- Acetoacetate <=> Acetoacetyl-CoA. Succinyl-CoA + Acetoacetate <=> Succinate + Acetoacetyl-CoA (R00410, EC 2.8.3.5). Catalysed by 3-oxoacid CoA-transferase: PHACADRAFT_256093, PHACADRAFT_195490.
- Acetoacetate => Acetoacetyl-CoA. ATP + Acetoacetate + CoA <=> AMP + Diphosphate + Acetoacetyl-CoA (R01357, EC 6.2.1.16). Catalysed by acetoacetyl-CoA synthetase: PHACADRAFT_146820, PHACADRAFT_151363, PHACADRAFT_113281.
- Pyruvate => (S)-2-Acetolactate. (S)-2-Acetolactate + CO2 <=> 2 Pyruvate (R00226, EC 2.2.1.6). Catalysed by acetolactate synthase I/II/III large subunit: PHACADRAFT_255705; acetolactate synthase I/III small subunit: PHACADRAFT_258278.
- Crotonoyl-CoA <=> (S)-3-Hydroxybutanoyl-CoA. (S)-3-Hydroxybutanoyl-CoA <=> Crotonoyl-CoA + H2O (R03026, EC 4.2.1.17). Catalysed by enoyl-CoA hydratase: PHACADRAFT_254035.
- (S)-3-Hydroxybutanoyl-CoA <=> Acetoacetyl-CoA. (S)-3-Hydroxybutanoyl-CoA + NADP+ <=> Acetoacetyl-CoA + NADPH + H+ (R01976, EC 1.1.1.157). Catalysed by 3-hydroxybutyryl-CoA dehydrogenase: PHACADRAFT_260050.
- 2-Oxoglutarate => 2-Hydroxyglutarate. 2-Hydroxyglutarate + FAD <=> 2-Oxoglutarate + FADH2 (R03534, EC 1.1.99.2). Catalysed by 2-hydroxyglutarate dehydrogenase: PHACADRAFT_249787.

[Modules complete in this genome]
- GABA (gamma-Aminobutyrate) shunt (M00027)
